Protein lipoylation via endogenous pathway in Actinoplanes xinjiangensis

Class: Protein modification. Proteins placed by automatic annotation (unreviewed entries).

Sub-pathway: protein N(6)-(lipoyl)lysine from octanoyl-[acyl-carrier-protein]
Step 1 of 2: lipoyl(octanoyl) transferase (EC 2.3.1.181). Genes: lipB (BC793_10626, A0A316FHT0), lipB (BC793_104298, A0A316FMX2)
  octanoyl-[ACP] + L-lysyl-[protein] = N(6)-octanoyl-L-lysyl-[protein] + holo-[ACP] + H(+) [RHEA:17665]
Step 2 of 2: lipoyl synthase (EC 2.8.1.8). Genes: lipA (BC793_104294, A0A316FM77)
  [[Fe-S] cluster scaffold protein carrying a second [4Fe-4S](2+) cluster] + N(6)-octanoyl-L-lysyl-[protein] + 2 oxidized [2Fe-2S]-[ferredoxin] + 2 S-adenosyl-L-methionine + 4 H(+) = [[Fe-S] cluster scaffold protein] + N(6)-[(R)-dihydrolipoyl]-L-lysyl-[protein] + 4 Fe(3+) + 2 hydrogen sulfide + 2 5'-deoxyadenosine + 2 L-methionine + 2 reduced [2Fe-2S]-[ferredoxin] [RHEA:16585]
